(S)-3-hydroxy-3-methylglutaryl-CoA degradation in Vibrio pectenicida

Class: Metabolic intermediate metabolism. Proteins placed by automatic annotation (unreviewed entries).

Sub-pathway: acetoacetate from (S)-3-hydroxy-3-methylglutaryl-CoA
Step 1 of 1: hydroxymethylglutaryl-CoA lyase (EC 4.1.3.4). Genes: EJA03_10310 (A0A3R9DZX6)
  (3S)-3-hydroxy-3-methylglutaryl-CoA = acetoacetate + acetyl-CoA [RHEA:24404]
